Organism: Methanosphaerula palustris E1-9c, genome GCF_000021965.1 (Euryarchaeota); 14 of 21 orthologous groups of one pathway present.

- SUI1, Translation initiation factor 1 (eIF-1/SUI1) (COG0023): MPAL_RS09930 (WP_012618612.1, 101 aa)
- Efp, Translation elongation factor P (EF-P)/translation initiation factor 5A (eIF-5A) (COG0231): MPAL_RS11675 (WP_012618940.1, 125 aa)
- InfA, Translation initiation factor IF-1 (COG0361): MPAL_RS00710 (WP_012616850.1, 102 aa), MPAL_RS06145 (WP_012617885.1, 84 aa)
- FusA, Translation elongation factor EF-G, a GTPase (COG0480): MPAL_RS01420 (WP_012616981.1, 730 aa)
- InfB, Translation initiation factor IF-2, a GTPase (COG0532): MPAL_RS01750 (WP_012617040.1, 593 aa)
- SUI2, Translation initiation factor 2, alpha subunit (eIF-2alpha) (COG1093): MPAL_RS04780 (WP_012617628.1, 261 aa)
- GCD2, Translation initiation factor 2B subunit, eIF-2B alpha/beta/delta family (COG1184): MPAL_RS01305 (WP_012616960.1, 318 aa)
- eRF1, Peptide chain release factor 1 (eRF1) (COG1503): MPAL_RS01460 (WP_012616989.1, 423 aa)
- GCD7, Translation initiation factor 2, beta subunit (eIF-2beta)/eIF-5 N-terminal domain (COG1601): MPAL_RS00415 (WP_012616793.1, 203 aa)
- TIF6, Translation initiation factor 6 (eIF-6) (COG1976): MPAL_RS02730 (WP_012617232.1, 221 aa)
- EFB1, Translation elongation factor EF-1beta (COG2092): MPAL_RS12960 (WP_012619180.1, 85 aa)
- SelB, Selenocysteine-specific translation elongation factor SelB (COG3276): MPAL_RS11130 (WP_012618838.1, 317 aa)
- TEF1, Translation elongation factor EF-1alpha (GTPase) (COG5256): MPAL_RS07695 (WP_012618185.1, 426 aa)
- GCD11, Translation initiation factor 2, gamma subunit (eIF-2gamma, GTPase) (COG5257): MPAL_RS03050 (WP_012617295.1, 411 aa)
Not found in this genome: TufA (COG0050), Pth (COG0193), PrfA (COG0216), Tsf (COG0264), InfC (COG0290), PrfB (COG1186), PrfC (COG4108)

Pathway or system: Translation factors.
